Organism: Panicum hallii
Source: MapMan bin assignment (PLAZA 5.0)

Genes assigned to this bin (14):
Pahal.1G114100, Pahal.2G022800, Pahal.3G191400, Pahal.3G206000, Pahal.3G383800, Pahal.4G147000, Pahal.5G088500, Pahal.5G168000, Pahal.5G197700, Pahal.5G467400, Pahal.5G529200, Pahal.7G331900, Pahal.9G063300, Pahal.9G475100

MapMan bin: Cell cycle organisation > cytokinesis > endoplasmic reticulum (ER) reorganisation > ER-associated protein (Reticulon)
Identifier: 13.4.5.1
Parent bin: Cell cycle organisation > cytokinesis > endoplasmic reticulum (ER) reorganisation
